Metabolism of xenobiotics by cytochrome P450 - Sinocyclocheilus anshuiensis
KEGG pathway sanh00980
Organism: Sinocyclocheilus anshuiensis (Eukaryotes > Animals > Fishes > Cypriniformes)
The steps and any description are KEGG's general ones. This genome's genes are matched to them by orthology.
Class: Metabolism > Xenobiotics biodegradation and metabolism

[Reactions]
* (1R,2S)-Naphthalene 1,2-oxide => (1R)-Hydroxy-(2R)-glutathionyl-1,2-dihydronaphthalene. (1R,2S)-Naphthalene 1,2-oxide + Glutathione <=> (1R)-Hydroxy-(2R)-glutathionyl-1,2-dihydronaphthalene (R07002, EC 2.5.1.18). Catalysed by glutathione S-transferase: 107699118, 107697123, 107701971, 107668037, 107655601, 107679158, 107679185, 107679206, 107689282, 107655421, 107691015, mgst1.1 (107694287), 107676517, 107667312, 107680678, 107666511, 107667523, mgst1.2 (107694246), gstr (107694386), 107666561, 107683606, 107683607, gstt1b (107661340), 107667953, 107653205; glutathione S-transferase kappa 1: 107704859, 107672055, 107672119, 107682987, 107704924; glutathione S-transferase P: 107676166, 107678620, 107676164.
* (1R,2S)-Naphthalene 1,2-oxide => 1,2-Dihydronaphthalene-1,2-diol. (1R,2S)-Naphthalene 1,2-oxide + H2O <=> 1,2-Dihydronaphthalene-1,2-diol (R07013, EC 3.3.2.9). Catalysed by microsomal epoxide hydrolase: ephx1 (107690044).
* 1,2-Dihydronaphthalene-1,2-diol => Naphthalene-1,2-diol. 1,2-Dihydronaphthalene-1,2-diol + NADP+ <=> Naphthalene-1,2-diol + NADPH + H+ (R07015, EC 1.3.1.20). Catalysed by dihydrodiol dehydrogenase / D-xylose 1-dehydrogenase (NADP): dhdh.2 (107665090), 107668471, 107665427, 107665437.
* (1S,2R)-Naphthalene 1,2-oxide => (1R)-Glutathionyl-(2R)-hydroxy-1,2-dihydronaphthalene. (1S,2R)-Naphthalene 1,2-oxide + Glutathione <=> (1R)-Glutathionyl-(2R)-hydroxy-1,2-dihydronaphthalene (R07003, EC 2.5.1.18). Catalysed by glutathione S-transferase: 107699118, 107697123, 107701971, 107668037, 107655601, 107679158, 107679185, 107679206, 107689282, 107655421, 107691015, mgst1.1, 107676517, 107667312, 107680678, 107666511, 107667523, mgst1.2, gstr, 107666561, 107683606, 107683607, gstt1b, 107667953, 107653205; glutathione S-transferase kappa 1: 107704859, 107672055, 107672119, 107682987, 107704924; glutathione S-transferase P: 107676166, 107678620, 107676164.
* (1S,2R)-Naphthalene 1,2-oxide => (1S)-Hydroxy-(2S)-glutathionyl-1,2-dihydronaphthalene. (1S,2R)-Naphthalene 1,2-oxide + Glutathione <=> (1S)-Hydroxy-(2S)-glutathionyl-1,2-dihydronaphthalene (R07004, EC 2.5.1.18). Catalysed by glutathione S-transferase: 107699118, 107697123, 107701971, 107668037, 107655601, 107679158, 107679185, 107679206, 107689282, 107655421, 107691015, mgst1.1, 107676517, 107667312, 107680678, 107666511, 107667523, mgst1.2, gstr, 107666561, 107683606, 107683607, gstt1b, 107667953, 107653205; glutathione S-transferase kappa 1: 107704859, 107672055, 107672119, 107682987, 107704924; glutathione S-transferase P: 107676166, 107678620, 107676164.
* (1S,2R)-Naphthalene 1,2-oxide => 1,2-Dihydronaphthalene-1,2-diol. (1S,2R)-Naphthalene 1,2-oxide + H2O <=> 1,2-Dihydronaphthalene-1,2-diol (R07014, EC 3.3.2.9). Catalysed by microsomal epoxide hydrolase: ephx1.
* 1-Nitronaphthalene-7,8-oxide => 1-Nitro-7-hydroxy-8-glutathionyl-7,8-dihydronaphthalene. 1-Nitronaphthalene-7,8-oxide + Glutathione <=> 1-Nitro-7-hydroxy-8-glutathionyl-7,8-dihydronaphthalene (R07023, EC 2.5.1.18). Catalysed by glutathione S-transferase: 107699118, 107697123, 107701971, 107668037, 107655601, 107679158, 107679185, 107679206, 107689282, 107655421, 107691015, mgst1.1, 107676517, 107667312, 107680678, 107666511, 107667523, mgst1.2, gstr, 107666561, 107683606, 107683607, gstt1b, 107667953, 107653205; glutathione S-transferase kappa 1: 107704859, 107672055, 107672119, 107682987, 107704924; glutathione S-transferase P: 107676166, 107678620, 107676164.
* 1-Nitronaphthalene-7,8-oxide => 1-Nitro-7-glutathionyl-8-hydroxy-7,8-dihydronaphthalene. 1-Nitronaphthalene-7,8-oxide + Glutathione <=> 1-Nitro-7-glutathionyl-8-hydroxy-7,8-dihydronaphthalene (R07024, EC 2.5.1.18). Catalysed by glutathione S-transferase: 107699118, 107697123, 107701971, 107668037, 107655601, 107679158, 107679185, 107679206, 107689282, 107655421, 107691015, mgst1.1, 107676517, 107667312, 107680678, 107666511, 107667523, mgst1.2, gstr, 107666561, 107683606, 107683607, gstt1b, 107667953, 107653205; glutathione S-transferase kappa 1: 107704859, 107672055, 107672119, 107682987, 107704924; glutathione S-transferase P: 107676166, 107678620, 107676164.
* 1-Nitronaphthalene-5,6-oxide => 1-Nitro-5-hydroxy-6-glutathionyl-5,6-dihydronaphthalene. 1-Nitronaphthalene-5,6-oxide + Glutathione <=> 1-Nitro-5-hydroxy-6-glutathionyl-5,6-dihydronaphthalene (R07025, EC 2.5.1.18). Catalysed by glutathione S-transferase: 107699118, 107697123, 107701971, 107668037, 107655601, 107679158, 107679185, 107679206, 107689282, 107655421, 107691015, mgst1.1, 107676517, 107667312, 107680678, 107666511, 107667523, mgst1.2, gstr, 107666561, 107683606, 107683607, gstt1b, 107667953, 107653205; glutathione S-transferase kappa 1: 107704859, 107672055, 107672119, 107682987, 107704924; glutathione S-transferase P: 107676166, 107678620, 107676164.
* 1-Nitronaphthalene-5,6-oxide => 1-Nitro-5-glutathionyl-6-hydroxy-5,6-dihydronaphthalene. 1-Nitronaphthalene-5,6-oxide + Glutathione <=> 1-Nitro-5-glutathionyl-6-hydroxy-5,6-dihydronaphthalene (R07026, EC 2.5.1.18). Catalysed by glutathione S-transferase: 107699118, 107697123, 107701971, 107668037, 107655601, 107679158, 107679185, 107679206, 107689282, 107655421, 107691015, mgst1.1, 107676517, 107667312, 107680678, 107666511, 107667523, mgst1.2, gstr, 107666561, 107683606, 107683607, gstt1b, 107667953, 107653205; glutathione S-transferase kappa 1: 107704859, 107672055, 107672119, 107682987, 107704924; glutathione S-transferase P: 107676166, 107678620, 107676164.
* 1-Nitronaphthalene-5,6-oxide => 1-Nitro-5,6-dihydroxy-dihydronaphthalene. 1-Nitronaphthalene-5,6-oxide + H2O <=> 1-Nitro-5,6-dihydroxy-dihydronaphthalene (R07027, EC 3.3.2.9). Catalysed by microsomal epoxide hydrolase: ephx1.
* Bromobenzene-3,4-oxide => 3,4-Dihydro-3-hydroxy-4-S-glutathionyl bromobenzene. Bromobenzene-3,4-oxide + Glutathione <=> 3,4-Dihydro-3-hydroxy-4-S-glutathionyl bromobenzene (R07069, EC 2.5.1.18). Catalysed by glutathione S-transferase: 107699118, 107697123, 107701971, 107668037, 107655601, 107679158, 107679185, 107679206, 107689282, 107655421, 107691015, mgst1.1, 107676517, 107667312, 107680678, 107666511, 107667523, mgst1.2, gstr, 107666561, 107683606, 107683607, gstt1b, 107667953, 107653205; glutathione S-transferase kappa 1: 107704859, 107672055, 107672119, 107682987, 107704924; glutathione S-transferase P: 107676166, 107678620, 107676164.
* Bromobenzene-3,4-oxide => Bromobenzene-3,4-dihydrodiol. Bromobenzene-3,4-oxide + H2O <=> Bromobenzene-3,4-dihydrodiol (R07071, EC 3.3.2.9). Catalysed by microsomal epoxide hydrolase: ephx1.
* Bromobenzene-2,3-oxide => 2,3-Dihydro-2-S-glutathionyl-3-hydroxy bromobenzene. Bromobenzene-2,3-oxide + Glutathione <=> 2,3-Dihydro-2-S-glutathionyl-3-hydroxy bromobenzene (R07070, EC 2.5.1.18). Catalysed by glutathione S-transferase: 107699118, 107697123, 107701971, 107668037, 107655601, 107679158, 107679185, 107679206, 107689282, 107655421, 107691015, mgst1.1, 107676517, 107667312, 107680678, 107666511, 107667523, mgst1.2, gstr, 107666561, 107683606, 107683607, gstt1b, 107667953, 107653205; glutathione S-transferase kappa 1: 107704859, 107672055, 107672119, 107682987, 107704924; glutathione S-transferase P: 107676166, 107678620, 107676164.
* Bromobenzene-2,3-oxide => Bromobenzene-2,3-dihydrodiol. Bromobenzene-2,3-oxide + H2O <=> Bromobenzene-2,3-dihydrodiol (R07072, EC 3.3.2.9). Catalysed by microsomal epoxide hydrolase: ephx1.
* Benzo[a]pyrene => Benzo[a]pyrene-4,5-oxide + Benzo[a]pyrene-9,10-oxide + Benzo[a]pyrene-7,8-oxide. Benzo[a]pyrene + NADPH + Oxygen + H+ <=> Benzo[a]pyrene-9,10-oxide + NADP+ + H2O (R07079, EC 1.14.14.1). Catalysed by cytochrome P450 family 1 subfamily B1: 107676394, 107665613.
* Benzo[a]pyrene-7,8-oxide => Benzo[a]pyrene-7,8-dihydrodiol. Benzo[a]pyrene-7,8-oxide + H2O <=> Benzo[a]pyrene-7,8-dihydrodiol (R07082, EC 3.3.2.9). Catalysed by microsomal epoxide hydrolase: ephx1.
* Benzo[a]pyrene-7,8-dihydrodiol => 7,8-Dihydro-7-hydroxy-8-S-glutathionyl-benzo[a]pyrene. Benzo[a]pyrene-7,8-dihydrodiol + Glutathione <=> 7,8-Dihydro-7-hydroxy-8-S-glutathionyl-benzo[a]pyrene + H2O (R07084, EC 2.5.1.18). Catalysed by glutathione S-transferase: 107699118, 107697123, 107701971, 107668037, 107655601, 107679158, 107679185, 107679206, 107689282, 107655421, 107691015, mgst1.1, 107676517, 107667312, 107680678, 107666511, 107667523, mgst1.2, gstr, 107666561, 107683606, 107683607, gstt1b, 107667953, 107653205; glutathione S-transferase kappa 1: 107704859, 107672055, 107672119, 107682987, 107704924; glutathione S-transferase P: 107676166, 107678620, 107676164.
* Benzo[a]pyrene-7,8-dihydrodiol => Benzo[a]pyrene-7,8-dihydrodiol-9,10-oxide. Benzo[a]pyrene-7,8-dihydrodiol + NADPH + Oxygen + H+ <=> Benzo[a]pyrene-7,8-dihydrodiol-9,10-oxide + NADP+ + H2O (R07085, EC 1.14.14.1). Catalysed by cytochrome P450 family 1 subfamily B1: 107676394, 107665613.
* 9-Hydroxybenzo[a]pyrene => 9-Hydroxybenzo[a]pyrene-4,5-oxide. 9-Hydroxybenzo[a]pyrene + NADPH + Oxygen + H+ <=> 9-Hydroxybenzo[a]pyrene-4,5-oxide + NADP+ + H2O (R07087, EC 1.14.14.1). Catalysed by cytochrome P450 family 1 subfamily B1: 107676394, 107665613.
* Benzo[a]pyrene-4,5-oxide => 4,5-Dihydro-4-hydroxy-5-S-glutathionyl-benzo[a]pyrene. Benzo[a]pyrene-4,5-oxide + Glutathione <=> 4,5-Dihydro-4-hydroxy-5-S-glutathionyl-benzo[a]pyrene (R07083, EC 2.5.1.18). Catalysed by glutathione S-transferase: 107699118, 107697123, 107701971, 107668037, 107655601, 107679158, 107679185, 107679206, 107689282, 107655421, 107691015, mgst1.1, 107676517, 107667312, 107680678, 107666511, 107667523, mgst1.2, gstr, 107666561, 107683606, 107683607, gstt1b, 107667953, 107653205; glutathione S-transferase kappa 1: 107704859, 107672055, 107672119, 107682987, 107704924; glutathione S-transferase P: 107676166, 107678620, 107676164.
* Benzo[a]pyrene => Benzo[a]pyrene-4,5-oxide + Benzo[a]pyrene-9,10-oxide + Benzo[a]pyrene-7,8-oxide. Benzo[a]pyrene + NADPH + Oxygen + H+ <=> Benzo[a]pyrene-7,8-oxide + NADP+ + H2O (R07080, EC 1.14.14.1). Catalysed by cytochrome P450 family 1 subfamily B1: 107676394, 107665613.
* Benzo[a]pyrene => Benzo[a]pyrene-4,5-oxide + Benzo[a]pyrene-9,10-oxide + Benzo[a]pyrene-7,8-oxide. Benzo[a]pyrene + NADPH + Oxygen + H+ <=> Benzo[a]pyrene-4,5-oxide + NADP+ + H2O (R07081, EC 1.14.14.1). Catalysed by cytochrome P450 family 1 subfamily B1: 107676394, 107665613.
* 2,2-Dichloroacetaldehyde => S-(2,2-Dichloro-1-hydroxy)ethyl glutathione. 2,2-Dichloroacetaldehyde + Glutathione <=> S-(2,2-Dichloro-1-hydroxy)ethyl glutathione (R07091, EC 2.5.1.18). Catalysed by glutathione S-transferase: 107699118, 107697123, 107701971, 107668037, 107655601, 107679158, 107679185, 107679206, 107689282, 107655421, 107691015, mgst1.1, 107676517, 107667312, 107680678, 107666511, 107667523, mgst1.2, gstr, 107666561, 107683606, 107683607, gstt1b, 107667953, 107653205; glutathione S-transferase kappa 1: 107704859, 107672055, 107672119, 107682987, 107704924; glutathione S-transferase P: 107676166, 107678620, 107676164.
* 1,1-Dichloroethylene epoxide => 2-(S-Glutathionyl)acetyl chloride. 1,1-Dichloroethylene epoxide + Glutathione <=> 2-(S-Glutathionyl)acetyl chloride + Hydrochloric acid (R07092, EC 2.5.1.18). Catalysed by glutathione S-transferase: 107699118, 107697123, 107701971, 107668037, 107655601, 107679158, 107679185, 107679206, 107689282, 107655421, 107691015, mgst1.1, 107676517, 107667312, 107680678, 107666511, 107667523, mgst1.2, gstr, 107666561, 107683606, 107683607, gstt1b, 107667953, 107653205; glutathione S-transferase kappa 1: 107704859, 107672055, 107672119, 107682987, 107704924; glutathione S-transferase P: 107676166, 107678620, 107676164.
* 2-(S-Glutathionyl)acetyl chloride => 2-(S-Glutathionyl)acetyl glutathione. 2-(S-Glutathionyl)acetyl chloride + Glutathione <=> 2-(S-Glutathionyl)acetyl glutathione + Hydrochloric acid (R07094, EC 2.5.1.18). Catalysed by glutathione S-transferase: 107699118, 107697123, 107701971, 107668037, 107655601, 107679158, 107679185, 107679206, 107689282, 107655421, 107691015, mgst1.1, 107676517, 107667312, 107680678, 107666511, 107667523, mgst1.2, gstr, 107666561, 107683606, 107683607, gstt1b, 107667953, 107653205; glutathione S-transferase kappa 1: 107704859, 107672055, 107672119, 107682987, 107704924; glutathione S-transferase P: 107676166, 107678620, 107676164.
* Chloroacetyl chloride => S-(2-Chloroacetyl)glutathione. Chloroacetyl chloride + Glutathione <=> S-(2-Chloroacetyl)glutathione + Hydrochloric acid (R07093, EC 2.5.1.18). Catalysed by glutathione S-transferase: 107699118, 107697123, 107701971, 107668037, 107655601, 107679158, 107679185, 107679206, 107689282, 107655421, 107691015, mgst1.1, 107676517, 107667312, 107680678, 107666511, 107667523, mgst1.2, gstr, 107666561, 107683606, 107683607, gstt1b, 107667953, 107653205; glutathione S-transferase kappa 1: 107704859, 107672055, 107672119, 107682987, 107704924; glutathione S-transferase P: 107676166, 107678620, 107676164.
* Chloral hydrate => Trichloroacetate. Chloral hydrate + NAD+ <=> Trichloroacetate + NADH + H+ (R07104, EC 1.2.1.5). Catalysed by aldehyde dehydrogenase (NAD(P)+): aldh3b1 (107698763).
* Chloral hydrate => Trichloroethanol. Chloral hydrate + NADH + H+ <=> Trichloroethanol + NAD+ + H2O (R07105, EC 1.1.1.1). Catalysed by S-(hydroxymethyl)glutathione dehydrogenase / alcohol dehydrogenase: 107666441, adh8b (107666442), 107695031, 107662955, 107680974, 107696300, 107669098.
* Trichloroethanol <=> Trichloroethanol glucuronide. Trichloroethanol + UDP-glucuronate <=> Trichloroethanol glucuronide + UDP (R07106, EC 2.4.1.17). Catalysed by glucuronosyltransferase: 107678052, 107693409, 107658227, 107658228, 107663839, 107692647, 107661440, ugt1b1 (107691293), 107692742, 107667542, 107704326, 107704338, 107667397, 107695074, 107702978, 107702979, 107696276, ugt5d1 (107693893).
* Trichloroethene => S-(1,2-Dichlorovinyl)glutathione. Trichloroethene + Glutathione <=> S-(1,2-Dichlorovinyl)glutathione + Hydrochloric acid (R07100, EC 2.5.1.18). Catalysed by glutathione S-transferase: 107699118, 107697123, 107701971, 107668037, 107655601, 107679158, 107679185, 107679206, 107689282, 107655421, 107691015, mgst1.1, 107676517, 107667312, 107680678, 107666511, 107667523, mgst1.2, gstr, 107666561, 107683606, 107683607, gstt1b, 107667953, 107653205; glutathione S-transferase kappa 1: 107704859, 107672055, 107672119, 107682987, 107704924; glutathione S-transferase P: 107676166, 107678620, 107676164.
* 2-Bromoacetaldehyde => S-(Formylmethyl)glutathione. 2-Bromoacetaldehyde + Glutathione <=> S-(Formylmethyl)glutathione + Hydrobromic acid (R07116, EC 2.5.1.18). Catalysed by glutathione S-transferase: 107699118, 107697123, 107701971, 107668037, 107655601, 107679158, 107679185, 107679206, 107689282, 107655421, 107691015, mgst1.1, 107676517, 107667312, 107680678, 107666511, 107667523, mgst1.2, gstr, 107666561, 107683606, 107683607, gstt1b, 107667953, 107653205; glutathione S-transferase kappa 1: 107704859, 107672055, 107672119, 107682987, 107704924; glutathione S-transferase P: 107676166, 107678620, 107676164.
* 1,2-Dibromoethane => Glutathione episulfonium ion. 1,2-Dibromoethane + Glutathione + H+ <=> Glutathione episulfonium ion + 2 Hydrobromic acid (R07113, EC 2.5.1.18). Catalysed by glutathione S-transferase: 107699118, 107697123, 107701971, 107668037, 107655601, 107679158, 107679185, 107679206, 107689282, 107655421, 107691015, mgst1.1, 107676517, 107667312, 107680678, 107666511, 107667523, mgst1.2, gstr, 107666561, 107683606, 107683607, gstt1b, 107667953, 107653205; glutathione S-transferase kappa 1: 107704859, 107672055, 107672119, 107682987, 107704924; glutathione S-transferase P: 107676166, 107678620, 107676164.
* Aflatoxin B1-exo-8,9-epoxide => Aflatoxin B1exo-8,9-epoxide-GSH. Aflatoxin B1-exo-8,9-epoxide + Glutathione <=> Aflatoxin B1exo-8,9-epoxide-GSH (R09409, EC 2.5.1.18). Catalysed by glutathione S-transferase: 107699118, 107697123, 107701971, 107668037, 107655601, 107679158, 107679185, 107679206, 107689282, 107655421, 107691015, mgst1.1, 107676517, 107667312, 107680678, 107666511, 107667523, mgst1.2, gstr, 107666561, 107683606, 107683607, gstt1b, 107667953, 107653205; glutathione S-transferase kappa 1: 107704859, 107672055, 107672119, 107682987, 107704924; glutathione S-transferase P: 107676166, 107678620, 107676164.
* Aflatoxin B1-exo-8,9-epoxide => Aflatoxin B1 diol. Aflatoxin B1-exo-8,9-epoxide + H2O <=> Aflatoxin B1 diol (R09410, EC 3.3.2.9). Catalysed by microsomal epoxide hydrolase: ephx1.
* Aflatoxin B1 dialdehyde <=> 1,2,3,4-Tetrahydro-alpha,7-dihydroxy-beta-(hydroxymethyl)-9-methoxy-3,4-dioxocyclopenta[c][1]benzopyran-6-propanal (R09412). Catalysed by aflatoxin B1 aldehyde reductase: 107657980.
* 1,2,3,4-Tetrahydro-alpha,7-dihydroxy-beta-(hydroxymethyl)-9-methoxy-3,4-dioxocyclopenta[c][1]benzopyran-6-propanal <=> 6-[2,3-Dihydroxy-1-(hydroxymethyl)propyl]-1,2-dihydro-7-hydroxy-9-methoxy-cyclopenta[c][1]benzopyran-3,4-dione (R09414). Catalysed by aflatoxin B1 aldehyde reductase: 107657980.
* Aflatoxin B1 dialdehyde <=> alpha-(1,2-Dihydroxyethyl)-1,2,3,4-tetrahydro-7-hydroxy-9-methoxy-3,4-dioxocyclopenta[c][1]benzopyran-6-acetaldehyde (R09413). Catalysed by aflatoxin B1 aldehyde reductase: 107657980.
* alpha-(1,2-Dihydroxyethyl)-1,2,3,4-tetrahydro-7-hydroxy-9-methoxy-3,4-dioxocyclopenta[c][1]benzopyran-6-acetaldehyde <=> 6-[2,3-Dihydroxy-1-(hydroxymethyl)propyl]-1,2-dihydro-7-hydroxy-9-methoxy-cyclopenta[c][1]benzopyran-3,4-dione (R09415). Catalysed by aflatoxin B1 aldehyde reductase: 107657980.
* 7,12-Dimethylbenz[a]anthracene => 1a,11b-Dihydro-4,9-dimethylbenz[a]anthra[3,4-b]oxirene. 7,12-Dimethylbenz[a]anthracene + Oxygen + NADPH + H+ <=> 1a,11b-Dihydro-4,9-dimethylbenz[a]anthra[3,4-b]oxirene + H2O + NADP+ (R09416, EC 1.14.14.1). Catalysed by cytochrome P450 family 1 subfamily B1: 107676394, 107665613.
* 1a,11b-Dihydro-4,9-dimethylbenz[a]anthra[3,4-b]oxirene => trans-3,4-Dihydro-3,4-dihydroxy-7,12-dimethylbenz[a]anthracene. 1a,11b-Dihydro-4,9-dimethylbenz[a]anthra[3,4-b]oxirene + H2O <=> trans-3,4-Dihydro-3,4-dihydroxy-7,12-dimethylbenz[a]anthracene (R09417, EC 3.3.2.9). Catalysed by microsomal epoxide hydrolase: ephx1.
* trans-3,4-Dihydro-3,4-dihydroxy-7,12-dimethylbenz[a]anthracene => (1aalpha,2beta,3alpha,11calpha)-1a,2,3,11c-Tetrahydro-6,11-dimethylbenzo[6,7]phenanthro[3,4-b]oxirene-2,3-diol. trans-3,4-Dihydro-3,4-dihydroxy-7,12-dimethylbenz[a]anthracene + Oxygen + NADPH + H+ <=> (1aalpha,2beta,3alpha,11calpha)-1a,2,3,11c-Tetrahydro-6,11-dimethylbenzo[6,7]phenanthro[3,4-b]oxirene-2,3-diol + H2O + NADP+ (R09418, EC 1.14.14.1). Catalysed by cytochrome P450 family 1 subfamily B1: 107676394, 107665613.
* 4-(N-Nitrosomethylamino)-1-(3-pyridyl)-1-butanone => 4-(Methylnitrosamino)-1-(3-pyridyl)-1-butanol. 4-(N-Nitrosomethylamino)-1-(3-pyridyl)-1-butanone + NADPH + H+ <=> 4-(Methylnitrosamino)-1-(3-pyridyl)-1-butanol + NADP+ (R09420, EC 1.1.1.146, 1.1.1.184). Catalysed by carbonyl reductase 1: 107681174, cbr1 (107676886), 107692178; corticosteroid 11-beta-dehydrogenase isozyme 1: hsd11b1lb (107667865), 107675913, hsd11b1la (107655187).
* Links 4-(Methylnitrosamino)-1-(3-pyridyl)-1-butanol and 4-(Methylnitrosamino)-1-(3-pyridyl)-1-butanol glucuronide. 4-(Methylnitrosamino)-1-(3-pyridyl)-1-butanol + UDP-glucuronate <=> 4-(Methylnitrosamino)-1-(3-pyridyl)-1-butanol glucuronide + UDP (R09426, EC 2.4.1.17). Catalysed by glucuronosyltransferase: 107678052, 107693409, 107658227, 107658228, 107663839, 107692647, 107661440, ugt1b1, 107692742, 107667542, 107704326, 107704338, 107667397, 107695074, 107702978, 107702979, 107696276, ugt5d1.
* Links 4-(Methylnitrosamino)-1-(3-pyridyl)-1-butanol and NNAL-N-glucuronide. 4-(Methylnitrosamino)-1-(3-pyridyl)-1-butanol + UDP-glucuronate <=> NNAL-N-glucuronide + UDP (R09427, EC 2.4.1.17). Catalysed by glucuronosyltransferase: 107678052, 107693409, 107658227, 107658228, 107663839, 107692647, 107661440, ugt1b1, 107692742, 107667542, 107704326, 107704338, 107667397, 107695074, 107702978, 107702979, 107696276, ugt5d1.
* 7,12-Dimethylbenz[a]anthracene => 7,12-Dimethylbenz[a]anthracene 5,6-oxide. 7,12-Dimethylbenz[a]anthracene + Oxygen + NADPH + H+ <=> 7,12-Dimethylbenz[a]anthracene 5,6-oxide + H2O + NADP+ (R09442, EC 1.14.14.1). Catalysed by cytochrome P450 family 1 subfamily B1: 107676394, 107665613.
* 7,12-Dimethylbenz[a]anthracene 5,6-oxide => trans-5,6-Dihydro-5,6-dihydroxy-7,12-dimethylbenz[a]anthracene. 7,12-Dimethylbenz[a]anthracene 5,6-oxide + H2O <=> trans-5,6-Dihydro-5,6-dihydroxy-7,12-dimethylbenz[a]anthracene (R09443, EC 3.3.2.9). Catalysed by microsomal epoxide hydrolase: ephx1.

[Compounds on the reference map, across all species]
Nicotine; Naphthalene; 1,4-Naphthoquinone; Naphthalene-1,2-diol; 1,2-Dihydronaphthalene-1,2-diol; Chloroacetic acid; Trichloroethene; Aflatoxin B1; Chloral hydrate; Trichloroethanol; Benzo[a]pyrene; Bromobenzene; 1,2-Dibromoethane; TCE epoxide; Dichloroacetate; Trichloroacetate; Aflatoxin B1exo-8,9-epoxide-GSH; 2-Naphthol; 1-Naphthol; 1,1-Dichloroethylene; 1-Nitronaphthalene; 4-Bromophenol; 9-Hydroxybenzo[a]pyrene; 1,2-Naphthoquinone; 1,2-Dihydroxy-3,4-epoxy-1,2,3,4-tetrahydronaphthalene; 1,4-Dihydroxynaphthalene; (1R,2S)-Naphthalene 1,2-oxide; (1S,2R)-Naphthalene 1,2-oxide; 1-Nitrosonaphthalene; N-Hydroxy-1-aminonaphthalene; 1-Naphthylamine; (1R)-Hydroxy-(2R)-glutathionyl-1,2-dihydronaphthalene; (1S)-Hydroxy-(2S)-glutathionyl-1,2-dihydronaphthalene; (1R)-Glutathionyl-(2R)-hydroxy-1,2-dihydronaphthalene; (1R)-Hydroxy-(2R)-N-acetyl-L-cysteinyl-1,2-dihydronaphthalene; (1R)-N-Acetyl-L-cysteinyl-(2R)-hydroxy-1,2-dihydronaphthalene; (1S)-Hydroxy-(2S)-N-acetyl-L-cysteinyl-1,2-dihydronaphthalene; (1R,2R)-3-[(1,2-Dihydro-2-hydroxy-1-naphthalenyl)thio]-2-oxopropanoic acid; 1-Nitronaphthalene-5,6-oxide; 1-Nitro-5,6-dihydroxy-dihydronaphthalene; 1-Nitronaphthalene-7,8-oxide; 1-Nitro-7-hydroxy-8-glutathionyl-7,8-dihydronaphthalene; 1-Nitro-7-glutathionyl-8-hydroxy-7,8-dihydronaphthalene; 1-Nitro-5-hydroxy-6-glutathionyl-5,6-dihydronaphthalene; 1-Nitro-5-glutathionyl-6-hydroxy-5,6-dihydronaphthalene; Bromobenzene-3,4-oxide; Bromobenzene-2,3-oxide; 2-Bromophenol; Bromobenzene-2,3-dihydrodiol; 4-Bromocatechol; Bromobenzene-3,4-dihydrodiol; 4-Bromophenol-2,3-epoxide; 4-Bromo-3,5-cyclohexadiene-1,2-dione; 3,4-Dihydro-3-hydroxy-4-S-glutathionyl bromobenzene; 2,3-Dihydro-2-S-glutathionyl-3-hydroxy bromobenzene; Benzo[a]pyrene-9,10-oxide; Benzo[a]pyrene-7,8-oxide; Benzo[a]pyrene-4,5-oxide; Benzo[a]pyrene-7,8-dihydrodiol; Benzo[a]pyrene-7,8-dihydrodiol-9,10-oxide; 9-Hydroxybenzo[a]pyrene-4,5-oxide; 4,5-Dihydro-4-hydroxy-5-S-glutathionyl-benzo[a]pyrene; 7,8-Dihydro-7-hydroxy-8-S-glutathionyl-benzo[a]pyrene; 1,1-Dichloroethylene epoxide; 2,2-Dichloroacetaldehyde; Chloroacetyl chloride; 2,2-Dichloro-1,1-ethanediol; S-(2,2-Dichloro-1-hydroxy)ethyl glutathione; 2-S-Glutathionyl acetate; 2-(S-Glutathionyl)acetyl glutathione; S-(2-Chloroacetyl)glutathione; 2-(S-Glutathionyl)acetyl chloride; Chloral; Dichloroacetyl chloride; S-(1,2-Dichlorovinyl)glutathione; Trichloroethanol glucuronide; 2-Bromoacetaldehyde; S-(Formylmethyl)glutathione; Thiodiacetic acid; Thiodiacetic acid sulfoxide; Glutathione episulfonium ion; S-(2-Hydroxyethyl)glutathione; S-(2-Hydroxyethyl)-N-acetyl-L-cysteine; S-[2-(N7-Guanyl)ethyl]-N-acetyl-L-cysteine; 4-(N-Nitrosomethylamino)-1-(3-pyridyl)-1-butanone; Aflatoxin M1; 7,12-Dimethylbenz[a]anthracene; 1a,11b-Dihydro-4,9-dimethylbenz[a]anthra[3,4-b]oxirene; trans-3,4-Dihydro-3,4-dihydroxy-7,12-dimethylbenz[a]anthracene; (1aalpha,2beta,3alpha,11calpha)-1a,2,3,11c-Tetrahydro-6,11-dimethylbenzo[6,7]phenanthro[3,4-b]oxirene-2,3-diol; 7-Hydroxymethyl-12-methylbenz[a]anthracene; 7-Hydroxymethyl-12-methylbenz[a]anthracene sulfate; 4-[(Hydroxymethyl)nitrosoamino]-1-(3-pyridinyl)-1-butanone; 4-(Nitrosoamino)-1-(3-pyridinyl)-1-butanone; 4-Hydroxy-1-(3-pyridinyl)-1-butanone; 4-Hydroxy-4-(methylnitrosoamino)-1-(3-pyridinyl)-1-butanone; 4-Oxo-1-(3-pyridyl)-1-butanone; N-Nitrosomethanamine; 3-Succinoylpyridine; 4-(Methylnitrosamino)-1-(3-pyridyl)-1-butanol; 1-(Methylnitrosoamino)-4-(3-pyridinyl)-1,4-butanediol; 5-(3-Pyridyl)-2-hydroxytetrahydrofuran; gamma-Hydroxy-3-pyridinebutanoate; alpha-[3-[(Hydroxymethyl)nitrosoamino]propyl]-3-pyridinemethanol; alpha-[3-(Nitrosoamino)propyl]-3-pyridinemethanol; 1-(3-Pyridinyl)-1,4-butanediol; Aflatoxin Q1; Aflatoxin B1-exo-8,9-epoxide; Aflatoxin B1 diol; Aflatoxin B1 dialdehyde; 6-[2,3-Dihydroxy-1-(hydroxymethyl)propyl]-1,2-dihydro-7-hydroxy-9-methoxy-cyclopenta[c][1]benzopyran-3,4-dione; 1,2,3,4-Tetrahydro-alpha,7-dihydroxy-beta-(hydroxymethyl)-9-methoxy-3,4-dioxocyclopenta[c][1]benzopyran-6-propanal; alpha-(1,2-Dihydroxyethyl)-1,2,3,4-tetrahydro-7-hydroxy-9-methoxy-3,4-dioxocyclopenta[c][1]benzopyran-6-acetaldehyde; Aflatoxin-M1-8,9-epoxide; Aflatoxin B1-endo-8,9-epoxide; 4-(Methylnitrosamino)-1-(1-oxido-3-pyridinyl)-1-butanone; 4-(Methylnitrosamino)-1-(3-pyridyl-N-oxide)-1-butanol; 7,12-Dimethylbenz[a]anthracene 5,6-oxide; 4-(Methylnitrosamino)-1-(3-pyridyl)-1-butanol glucuronide; NNAL-N-glucuronide; trans-5,6-Dihydro-5,6-dihydroxy-7,12-dimethylbenz[a]anthracene
